# Citrate cycle (TCA cycle) - Chryseobacterium salivictor
KEGG pathway csal00020
Organism: Chryseobacterium salivictor (Prokaryotes > Bacteria > Bacteroidota > Chryseobacterium)
Derived from the reference map by orthology, which does not show that the pathway is active here.
Only part of this genome's gene assignments is listed here.
Class: Metabolism > Carbohydrate metabolism

Citrate cycle, second carbon oxidation, 2-oxoglutarate => oxaloacetate (module M00011, complete in this genome)
1) 2-Oxoglutarate + Enzyme N6-(lipoyl)lysine => [Dihydrolipoyllysine-residue succinyltransferase] S-succinyldihydrolipoyllysine. 2-Oxoglutarate + Thiamin diphosphate <=> 3-Carboxy-1-hydroxypropyl-ThPP + CO2 (R00621, EC 1.2.4.2). Catalysed by 2-oxoglutarate dehydrogenase E1 component: sucA (NBC122_02687). Then: 3-Carboxy-1-hydroxypropyl-ThPP + Enzyme N6-(lipoyl)lysine <=> [Dihydrolipoyllysine-residue succinyltransferase] S-succinyldihydrolipoyllysine + Thiamin diphosphate (R03316, EC 1.2.4.2). Catalysed by 2-oxoglutarate dehydrogenase E1 component: sucA. Alternatively: 2-Oxoglutarate + Enzyme N6-(lipoyl)lysine <=> [Dihydrolipoyllysine-residue succinyltransferase] S-succinyldihydrolipoyllysine + CO2 (R01700, EC 1.2.4.2). Catalysed by 2-oxoglutarate dehydrogenase E1 component: sucA.
2) [Dihydrolipoyllysine-residue succinyltransferase] S-succinyldihydrolipoyllysine <=> Succinyl-CoA + Enzyme N6-(dihydrolipoyl)lysine. Succinyl-CoA + Enzyme N6-(dihydrolipoyl)lysine <=> CoA + [Dihydrolipoyllysine-residue succinyltransferase] S-succinyldihydrolipoyllysine (R02570, EC 2.3.1.61). Catalysed by 2-oxoglutarate dehydrogenase E2 component (dihydrolipoamide succinyltransferase): pdhC_1 (NBC122_02115), sucB (NBC122_02685).
3) Enzyme N6-(dihydrolipoyl)lysine <=> Enzyme N6-(lipoyl)lysine. Enzyme N6-(dihydrolipoyl)lysine + NAD+ <=> Enzyme N6-(lipoyl)lysine + NADH + H+ (R07618, EC 1.8.1.4). Catalysed by dihydrolipoyl dehydrogenase: NBC122_02293, lpd (NBC122_02905).
4) Succinyl-CoA <=> Succinate. ATP + Succinate + CoA <=> ADP + Orthophosphate + Succinyl-CoA (R00405, EC 6.2.1.5). Catalysed by succinyl-CoA synthetase alpha subunit: sucD (NBC122_00469); succinyl-CoA synthetase beta subunit: sucC (NBC122_01188).
5) Succinate <=> Fumarate. Quinone + Succinate <=> Hydroquinone + Fumarate (R02164, EC 1.3.5.1). Catalysed by succinate dehydrogenase flavoprotein subunit: frdA (NBC122_01243); succinate dehydrogenase iron-sulfur subunit: frdB (NBC122_01244).
6) Fumarate <=> (S)-Malate. (S)-Malate <=> Fumarate + H2O (R01082, EC 4.2.1.2). Catalysed by fumarate hydratase, class I: fumA (NBC122_01031); fumarate hydratase, class II: fumC (NBC122_01033).
7) (S)-Malate => Oxaloacetate. (S)-Malate + NAD+ <=> Oxaloacetate + NADH + H+ (R00342, EC 1.1.1.37). Catalysed by malate dehydrogenase: mdh (NBC122_01417). Alternatively: (S)-Malate + Quinone <=> Oxaloacetate + Hydroquinone (R00361, EC 1.1.5.4). Catalysed by malate dehydrogenase (quinone): mqo (NBC122_02010).

Citrate cycle, first carbon oxidation, oxaloacetate => 2-oxoglutarate (module M00010, complete in this genome)
1) Oxaloacetate + Acetyl-CoA <=> Citrate. Citrate + CoA <=> Acetyl-CoA + H2O + Oxaloacetate (R00351, EC 2.3.3.1). Catalysed by citrate synthase: gltA2 (NBC122_01229).
2) Citrate <=> Isocitrate. Citrate <=> cis-Aconitate + H2O (R01325, EC 4.2.1.3). Catalysed by aconitate hydratase: acn (NBC122_00719), citB (NBC122_02297). Then: Isocitrate <=> cis-Aconitate + H2O (R01900, EC 4.2.1.3). Catalysed by aconitate hydratase: acn, citB. Alternatively: Citrate <=> Isocitrate (R01324, EC 4.2.1.3). Catalysed by aconitate hydratase: acn, citB.
3) Isocitrate => 2-Oxoglutarate. Isocitrate + NADP+ <=> Oxalosuccinate + NADPH + H+ (R01899, EC 1.1.1.42). Catalysed by isocitrate dehydrogenase: icd (NBC122_02246). Then: Oxalosuccinate <=> 2-Oxoglutarate + CO2 (R00268, EC 1.1.1.42). Catalysed by isocitrate dehydrogenase: icd. Alternatively: Isocitrate + NADP+ <=> 2-Oxoglutarate + CO2 + NADPH + H+ (R00267, EC 1.1.1.42). Catalysed by isocitrate dehydrogenase: icd.

Pyruvate oxidation, pyruvate => acetyl-CoA (module M00307, complete in this genome)
1) Pyruvate + Thiamin diphosphate => 2-(alpha-Hydroxyethyl)thiamine diphosphate. Pyruvate + Thiamin diphosphate <=> 2-(alpha-Hydroxyethyl)thiamine diphosphate + CO2 (R00014, EC 1.2.4.1). Catalysed by pyruvate dehydrogenase E1 component subunit alpha: acoA (NBC122_02341); pyruvate dehydrogenase E1 component subunit beta: bfmBAB_1 (NBC122_01762).
2) 2-(alpha-Hydroxyethyl)thiamine diphosphate + Enzyme N6-(lipoyl)lysine <=> [Dihydrolipoyllysine-residue acetyltransferase] S-acetyldihydrolipoyllysine + Thiamin diphosphate (R03270, EC 1.2.4.1). Catalysed by pyruvate dehydrogenase E1 component subunit alpha: acoA; pyruvate dehydrogenase E1 component subunit beta: bfmBAB_1.
3) [Dihydrolipoyllysine-residue acetyltransferase] S-acetyldihydrolipoyllysine <=> Acetyl-CoA + Enzyme N6-(dihydrolipoyl)lysine. Acetyl-CoA + Enzyme N6-(dihydrolipoyl)lysine <=> CoA + [Dihydrolipoyllysine-residue acetyltransferase] S-acetyldihydrolipoyllysine (R02569, EC 2.3.1.12). Catalysed by pyruvate dehydrogenase E2 component (dihydrolipoyllysine-residue acetyltransferase): pdhC_2 (NBC122_02342).
- Alternative to steps 1-3: Pyruvate => Acetyl-CoA. Pyruvate + CoA + NAD+ <=> Acetyl-CoA + CO2 + NADH + H+ (R00209, EC 1.2.1.104). Catalysed by pyruvate dehydrogenase E1 component subunit alpha: acoA; pyruvate dehydrogenase E1 component subunit beta: bfmBAB_1; dihydrolipoyl dehydrogenase: NBC122_02293, lpd; pyruvate dehydrogenase E2 component (dihydrolipoyllysine-residue acetyltransferase): pdhC_2.
4) Enzyme N6-(dihydrolipoyl)lysine <=> Enzyme N6-(lipoyl)lysine. Reaction R07618 (NBC122_02293, lpd), as in step 3 of module M00011.

Further reactions
- Oxaloacetate => Phosphoenolpyruvate. ATP + Oxaloacetate <=> ADP + Phosphoenolpyruvate + CO2 (R00341, EC 4.1.1.49). Catalysed by phosphoenolpyruvate carboxykinase (ATP): pckA (NBC122_00620).

Modules complete in this genome
- Citrate cycle, first carbon oxidation, oxaloacetate => 2-oxoglutarate (M00010)
- Citrate cycle, second carbon oxidation, 2-oxoglutarate => oxaloacetate (M00011)
- Gluconeogenesis, oxaloacetate => fructose-6P (M00003)
- Pyruvate oxidation, pyruvate => acetyl-CoA (M00307)
